Pathway: Glycerophospholipid metabolism - Radiobacillus deserti
KEGG pathway aqt00564
Organism: Radiobacillus deserti (Prokaryotes > Bacteria > Bacilli > Radiobacillus)
The steps and any description are KEGG's general ones. This genome's genes are matched to them by orthology.
Class: Metabolism > Lipid metabolism

Reactions
* Phosphatidate => CDP-diacylglycerol. CTP + Phosphatidate <=> Diphosphate + CDP-diacylglycerol (R01799, EC 2.7.7.41). Catalysed by phosphatidate cytidylyltransferase: FN924_09260.
* 1,2-Diacyl-sn-glycerol => Phosphatidate. ATP + 1,2-Diacyl-sn-glycerol <=> ADP + Phosphatidate (R02240, EC 2.7.1.107). Catalysed by diacylglycerol kinase (ATP): FN924_03020.
* sn-Glycero-3-phosphocholine => sn-Glycerol 3-phosphate + Choline. sn-Glycero-3-phosphocholine + H2O <=> Choline + sn-Glycerol 3-phosphate (R01030, EC 3.1.4.46). Catalysed by glycerophosphoryl diester phosphodiesterase: FN924_10260.
* sn-Glycerol 3-phosphate <=> Glycerone phosphate. sn-Glycerol 3-phosphate + NAD+ <=> Glycerone phosphate + NADH + H+ (R00842, EC 1.1.1.94). Catalysed by glycerol-3-phosphate dehydrogenase (NAD(P)+): FN924_09905.
* 1-Acyl-sn-glycerol 3-phosphate => Phosphatidate. Phosphatidate + CoA <=> 1-Acyl-sn-glycerol 3-phosphate + Acyl-CoA (R02241, EC 2.3.1.51). Catalysed by 1-acyl-sn-glycerol-3-phosphate acyltransferase: FN924_09935, FN924_03455.
* Glycerone phosphate => sn-Glycerol 1-phosphate. sn-Glycerol 1-phosphate + NAD+ <=> Glycerone phosphate + NADH + H+ (R05679, EC 1.1.1.261). Catalysed by glycerol-1-phosphate dehydrogenase [NAD(P)+]: FN924_02120.
* sn-Glycerol 1-phosphate => Heptaprenylglyceryl phosphate. sn-Glycerol 1-phosphate + all-trans-Heptaprenyl diphosphate <=> Heptaprenylglyceryl phosphate + Diphosphate (R12699, EC 2.5.1.-). Catalysed by heptaprenylglyceryl phosphate synthase: FN924_02965.
* Heptaprenylglycerol => Diacetylheptaprenylglycerol. Heptaprenylglycerol + 2 Acetyl-CoA <=> Diacetylheptaprenylglycerol + 2 CoA (R12701, EC 2.3.1.-). Catalysed by heptaprenylglycerol acetyltransferase: FN924_14255.
* Glycerone phosphate => sn-Glycerol 1-phosphate. sn-Glycerol 1-phosphate + NADP+ <=> Glycerone phosphate + NADPH + H+ (R05680, EC 1.1.1.261). Catalysed by glycerol-1-phosphate dehydrogenase [NAD(P)+]: FN924_02120.
* sn-Glycerol 3-phosphate <=> Glycerone phosphate. sn-Glycerol 3-phosphate + NADP+ <=> Glycerone phosphate + NADPH + H+ (R00844, EC 1.1.1.94). Catalysed by glycerol-3-phosphate dehydrogenase (NAD(P)+): FN924_09905.
* sn-Glycerol 3-phosphate <=> Glycerone phosphate. sn-Glycerol 3-phosphate + FAD <=> Glycerone phosphate + FADH2 (R00848, EC 1.1.5.3). Catalysed by glycerol-3-phosphate dehydrogenase: FN924_14700.
* sn-Glycerol 3-phosphate => 1-Acyl-sn-glycerol 3-phosphate. Acyl phosphate + sn-Glycerol 3-phosphate <=> 1-Acyl-sn-glycerol 3-phosphate + Orthophosphate (R12241, EC 2.3.1.275). Catalysed by acyl phosphate:glycerol-3-phosphate acyltransferase: plsY (FN924_09025).
* sn-Glycero-3-phosphoethanolamine => Ethanolamine + sn-Glycerol 3-phosphate. sn-Glycero-3-phosphoethanolamine + H2O <=> Ethanolamine + sn-Glycerol 3-phosphate (R01470, EC 3.1.4.46). Catalysed by glycerophosphoryl diester phosphodiesterase: FN924_10260.
* CDP-diacylglycerol => Phosphatidylglycerophosphate. CDP-diacylglycerol + sn-Glycerol 3-phosphate <=> CMP + Phosphatidylglycerophosphate (R01801, EC 2.7.8.5). Catalysed by CDP-diacylglycerol---glycerol-3-phosphate 3-phosphatidyltransferase: pgsA (FN924_08715).
* Phosphatidylglycerol => Cardiolipin. 2 Phosphatidylglycerol <=> Cardiolipin + Glycerol (R07390, EC 2.7.8.-). Catalysed by cardiolipin synthase A/B: cls (FN924_17030).
